Cell cycle organisation > mitosis and meiosis > meiotic recombination > meiotic crossover > class I interference-sensitive crossover pathway > SHOC1-PTD heterodimer > component PTD
Dioscorea dumetorum, MapMan bin assignment (PLAZA 5.0)

Identifier: 13.3.5.5.1.4.1
Parent bin: Cell cycle organisation > mitosis and meiosis > meiotic recombination > meiotic crossover > class I interference-sensitive crossover pathway > SHOC1-PTD heterodimer

Genes assigned to this bin (2):
- DDU124G0019
- DDU521G0160
